# ABC transporters - Leguminivora glycinivorella (soybean pod borer)
KEGG pathway lgly02010
Organism: Leguminivora glycinivorella (soybean pod borer) (Eukaryotes > Animals > Insects > Lepidoptera)
Derived from the reference map by orthology, which does not show that the pathway is active here.
Class: Environmental Information Processing > Membrane transport

## Genes
- 125233139: phospholipid-transporting ATPase ABCA3-like [K05643]
- 125233697: phospholipid-transporting ATPase ABCA3-like isoform X1 [K05643]
- 125234486: phospholipid-transporting ATPase ABCA1-like [K05643]
- 125234892: phospholipid-transporting ATPase ABCA3-like [K05643]
- 125236455: LOW QUALITY PROTEIN: cholesterol transporter ABCA5-like [K05648]
- 125234932: mitochondrial potassium channel ATP-binding subunit [K05655]
- 125235117: ATP-binding cassette sub-family B member 10, mitochondrial [K05657]
- 125230006: ATP-dependent translocase ABCB1-like [K05658; EC 7.6.2.2]
- 125230350: LOW QUALITY PROTEIN: uncharacterized protein LOC125230350 [K05658; EC 7.6.2.2]
- 125240263: multidrug resistance protein homolog 49-like isoform X1 [K05658; EC 7.6.2.2]
- 125240659: multidrug resistance protein homolog 49-like [K05658; EC 7.6.2.2]
- 125240660: multidrug resistance protein homolog 49-like [K05658; EC 7.6.2.2]
- Hmt-1 (125230052): LOW QUALITY PROTEIN: ATP-binding cassette sub-family B member 6 [K05661]
- ABCB7 (125226159): iron-sulfur clusters transporter ABCB7, mitochondrial isoform X1 [K05662]
- MRP (125228782): multidrug resistance-associated protein 1 isoform X1 [K05665; EC 7.6.2.3]
- 125240359: probable multidrug resistance-associated protein lethal(2)03659 isoform X1 [K05673]
- 125240599: ATP-binding cassette sub-family C member 4-like [K05673]
- 125240605: ATP-binding cassette sub-family C member 4-like [K05673]
- Cftr (125240731): ATP-binding cassette subfamily C member 4 isoform X1 [K05673]
- 125240824: ATP-binding cassette sub-family C member 4-like [K05673]
- 125241297: LOW QUALITY PROTEIN: ATP-binding cassette sub-family C member 4-like [K05673]
- 125241976: ATP-binding cassette subfamily C member 4-like [K05673]
- 125225241: LOW QUALITY PROTEIN: ATP-binding cassette sub-family C member 10-like [K05674]
- 125227083: ATP-binding cassette sub-family C member 10-like [K05674]
- Sur (125228179): ATP-binding cassette sub-family C member Sur [K05033]
- 125237309: ATP-binding cassette sub-family D member-like [K05676; EC 7.6.2.4]
- 125237548: ATP-binding cassette sub-family D member-like [K05676; EC 7.6.2.4]
- Pmp70 (125226190): ATP-binding cassette sub-family D member 3 [K05677; EC 7.6.2.4]
- 125226023: ATP-binding cassette subfamily G member 4 isoform X1 [K05679]
- 125226886: ATP-binding cassette subfamily G member 4-like [K05679]
- 125226893: ATP-binding cassette sub-family G member 1-like isoform X1 [K05679]
- 125230796: ATP-binding cassette sub-family G member 1-like [K05679]
- 125231670: ATP-binding cassette sub-family G member 4 [K05679]
- 125233346: ATP-binding cassette sub-family G member 1-like [K05679]
- 125233353: ATP-binding cassette subfamily G member 4-like isoform X1 [K05679]
- Atet (125241053): ATP-binding cassette sub-family G member 4 isoform X1 [K05679]
- 125228995: ATP-binding cassette subfamily G member 4 [K05680]
- 125231688: ATP-binding cassette sub-family G member 4-like isoform X1 [K05680]
- 125226464: ATP-binding cassette sub-family G member 5 [K05683]
- 125226193: ATP-binding cassette sub-family G member 8 isoform X1 [K05684]
